MapMan bin: RNA biosynthesis > RNA polymerase II-dependent transcription > transcription co-activation > TAF module shared with SAGA/TFIId complexes > component TAF10
Species: Chlamydomonas reinhardtii
Database: MapMan bin assignment (PLAZA 5.0)
Identifier: 15.3.4.1.4
Parent bin: RNA biosynthesis > RNA polymerase II-dependent transcription > transcription co-activation > TAF module shared with SAGA/TFIId complexes

Genes assigned to this bin (1):
- CHLRE_16g657000v5 (uncharacterized protein)
